L-histidine biosynthesis in Paraburkholderia acidiphila

Class: Amino-acid biosynthesis. Proteins placed by automatic annotation (unreviewed entries).

Sub-pathway: L-histidine from 5-phospho-alpha-D-ribose 1-diphosphate
Step 1 of 9: ATP phosphoribosyltransferase (EC 2.4.2.17). Genes: hisG (FAZ97_12800, A0A7Z2J9H2)
  1-(5-phospho-beta-D-ribosyl)-ATP + diphosphate = 5-phospho-alpha-D-ribose 1-diphosphate + ATP [RHEA:18473]
Step 2 of 9: phosphoribosyl-ATP diphosphatase (EC 3.6.1.31). Genes: hisE (FAZ97_12760, A0A7Z2G5S9)
  1-(5-phospho-beta-D-ribosyl)-ATP + H2O = 1-(5-phospho-beta-D-ribosyl)-5'-AMP + diphosphate + H(+) [RHEA:22828]
Step 3 of 9: phosphoribosyl-AMP cyclohydrolase (EC 3.5.4.19); phosphoribosyl-ATP diphosphatase (EC 3.6.1.31). Genes: hisI (FAZ97_12765, A0A7Z2G5P6)
  1-(5-phospho-beta-D-ribosyl)-5'-AMP + H2O = 1-(5-phospho-beta-D-ribosyl)-5-[(5-phospho-beta-D-ribosylamino)methylideneamino]imidazole-4-carboxamide [RHEA:20049]
  1-(5-phospho-beta-D-ribosyl)-ATP + H2O = 1-(5-phospho-beta-D-ribosyl)-5'-AMP + diphosphate + H(+) [RHEA:22828]
Step 4 of 9: 1-(5-phosphoribosyl)-5-[(5-phosphoribosylamino)methylideneamino]imidazole-4-carboxamide isomerase (EC 5.3.1.16). Genes: hisA (FAZ97_12775, A0A7Z2G5Q8)
  1-(5-phospho-beta-D-ribosyl)-5-[(5-phospho-beta-D-ribosylamino)methylideneamino]imidazole-4-carboxamide = 5-[(5-phospho-1-deoxy-D-ribulos-1-ylimino)methylamino]-1-(5-phospho-beta-D-ribosyl)imidazole-4-carboxamide [RHEA:15469]
Step 5 of 9: imidazole glycerol-phosphate synthase (EC 4.3.2.10). Genes: hisF (FAZ97_12770, A0A7Z2G632)
  5-[(5-phospho-1-deoxy-D-ribulos-1-ylimino)methylamino]-1-(5-phospho-beta-D-ribosyl)imidazole-4-carboxamide + L-glutamine = D-erythro-1-(imidazol-4-yl)glycerol 3-phosphate + 5-amino-1-(5-phospho-beta-D-ribosyl)imidazole-4-carboxamide + L-glutamate + H(+) [RHEA:24793]
Step 5 of 9: imidazole glycerol-phosphate synthase (EC 4.3.2.10); glutaminase (EC 3.5.1.2). Genes: hisH (FAZ97_12780, A0A7Z2G6G9)
  5-[(5-phospho-1-deoxy-D-ribulos-1-ylimino)methylamino]-1-(5-phospho-beta-D-ribosyl)imidazole-4-carboxamide + L-glutamine = D-erythro-1-(imidazol-4-yl)glycerol 3-phosphate + 5-amino-1-(5-phospho-beta-D-ribosyl)imidazole-4-carboxamide + L-glutamate + H(+) [RHEA:24793]
  L-glutamine + H2O = L-glutamate + NH4(+) [RHEA:15889]
Step 6 of 9: imidazoleglycerol-phosphate dehydratase (EC 4.2.1.19). Genes: hisB (FAZ97_12785, A0A7Z2JA91)
  D-erythro-1-(imidazol-4-yl)glycerol 3-phosphate = 3-(imidazol-4-yl)-2-oxopropyl phosphate + H2O [RHEA:11040]
Step 7 of 9: histidinol-phosphate transaminase (EC 2.6.1.9). Genes: hisC (FAZ97_01465, A0A7Z2G2D6), hisC (FAZ97_10260, A0A7Z2G5P2), hisC (FAZ97_12790, A0A7Z2J8W7)
  L-histidinol phosphate + 2-oxoglutarate = 3-(imidazol-4-yl)-2-oxopropyl phosphate + L-glutamate [RHEA:23744]
Step 9 of 9: histidinol dehydrogenase (EC 1.1.1.23). Genes: hisD (FAZ97_12795, A0A7Z2J8I5)
  L-histidinol + 2 NAD(+) + H2O = L-histidine + 2 NADH + 3 H(+) [RHEA:20641]

Not placed at a step:
Other members. Genes: hisZ (FAZ97_05905, A0A7Z2G3D9)
